FMN biosynthesis in Aurantiacibacter xanthus

Class: Cofactor biosynthesis. Proteins placed by automatic annotation (unreviewed entries).

Sub-pathway: FMN from riboflavin (ATP route)
Step 1 of 1: riboflavin kinase (EC 2.7.1.26); FAD synthase (EC 2.7.7.2). Genes: D2V17_16625 (A0A3A1P023)
  riboflavin + ATP = FMN + ADP + H(+) [RHEA:14357]
  FMN + ATP + H(+) = FAD + diphosphate [RHEA:17237]
